MapMan bin: Solute transport > primary active transport > P-type ATPase superfamily > P3 family
Species: Chenopodium quinoa
Database: MapMan bin assignment (MapMan store resource 546)
Identifier: 24.1.2.3
Parent bin: Solute transport > primary active transport > P-type ATPase superfamily
Child terms with annotated genes: Solute transport > primary active transport > P-type ATPase superfamily > P3 family > P3A-type proton-translocating ATPase (AHA) (21)

Solute transport > primary active transport > P-type ATPase superfamily > P3 family > P3A-type proton-translocating ATPase (AHA) (21):
- aur62001380-ra
- aur62033235-ra
- aur62033236-ra
- aur62025598-ra
- aur62026984-ra
- aur62008347-ra
- aur62023725-ra
- aur62043249-ra
- aur62021750-ra
- aur62031647-ra
- aur62023401-ra
- aur62020606-ra
- aur62038881-ra
- aur62013750-ra
- aur62021318-ra
- aur62039743-ra
- aur62009063-ra
- aur62021319-ra
- aur62030823-ra
- aur62009521-ra
- aur62013756-ra
